Protein glycosylation in Sphingomonas crocodyli

Class: Protein modification. Proteins placed by automatic annotation (unreviewed entries).

Other members. Genes: EOD43_11095 (A0A437M9H7)
